Protein homeostasis > proteolysis > serine-type peptidase activities > S8-class protease (subtilisin) families > protease (SBT5)
Asparagus officinalis, MapMan bin assignment (PLAZA 5.0)

Identifier: 19.4.2.1.5
Parent bin: Protein homeostasis > proteolysis > serine-type peptidase activities > S8-class protease (subtilisin) families

Genes assigned to this bin (3):
- evm.TU.AsparagusV1_04.2130.V1.1
- evm.TU.AsparagusV1_09.1597.V1.1
- evm.TU.AsparagusV1_Unassigned.132.V1.1
